Organism: Salvia bowleyana
Source: MapMan bin assignment (PLAZA 5.0)

Genes assigned to this bin (17):
SalBow1G0623, SalBow1G3130, SalBow2G0626, SalBow2G1823, SalBow4G1791, SalBow5G0828, SalBow5G0957, SalBow5G4432, SalBow7G2376, SalBow7G4716, SalBow8G0758, SalBow8G1395, SalBow8G1399, SalBow8G1524, SalBow8G2735, SalBow8G2867, SalBow8G3524

MapMan bin: RNA biosynthesis > transcriptional regulation > C2C2 transcription factor superfamily > transcription factor (BBX-CO)
Identifier: 15.5.1.2
Parent bin: RNA biosynthesis > transcriptional regulation > C2C2 transcription factor superfamily
